TRKA activation by NGF

Organism: Mus musculus
Source: Reactome R-MMU-187042; GO: neurotrophin TRK receptor signaling pathway (GO:0048011)

Inferred computationally, by protein orthology, from the curated human pathway; names of forms and residue numbers follow that pathway's proteins.

Part of: Activation of TRKA receptors

References, PMID: 1315923, 1844238

Steps, following the curated links (steps without a link are placed after those that make their inputs):

(1) beta-NGF dimer binds to TrkA receptor
Inputs: NTRK1 [plasma membrane] + beta-NGF homodimer [extracellular region]
Outputs: beta-NGF dimer:TrkA receptor [plasma membrane]
Where:
  beta-NGF homodimer = complex of 2 beta-NGF
  beta-NGF dimer:TrkA receptor = complex of NTRK1, beta-NGF homodimer
References, PMID: 1850549, 1849459, 10490030
Next: step 2

(2) The bound receptor dimerizes
Inputs: NTRK1 + beta-NGF dimer:TrkA receptor
Outputs: beta-NGF dimer:TrkA receptor dimer
Compartment: plasma membrane
Where:
  beta-NGF dimer:TrkA receptor dimer = complex of NTRK1, beta-NGF dimer:TrkA receptor
References, PMID: 1849459, 10490030

(3) Activated TrkA receptor internalizes to endosomes
Inputs: Activated TrkA receptor complex [plasma membrane]
Outputs: Activated TrkA receptor complex [endosome membrane]
Where:
  Activated TrkA receptor complex = complex of 2 p-5Y-NTRK1 (Ntrk1), beta-NGF homodimer
  p-5Y-NTRK1 (Ntrk1): with O4'-phospho-L-tyrosine at 496, O4'-phospho-L-tyrosine at 676, O4'-phospho-L-tyrosine at 680, O4'-phospho-L-tyrosine at 681, O4'-phospho-L-tyrosine at 791
References, PMID: 21816277, 11466412
Leads on, in another pathway, to: FRS2 binds to active TrkA receptor (in Frs2-mediated activation)

Participating genes (2): Ngf, Ntrk1